Peroxisomal fatty acid beta-oxidation in Pyrenophora seminiperda CCB06

Class: Lipid metabolism. Proteins placed by automatic annotation (unreviewed entries).

Member: acyl-CoA oxidase (EC 1.3.3.6). Genes: GMOD_00006255 (A0A3M7M4N1)
  a 2,3-saturated acyl-CoA + O2 = a (2E)-enoyl-CoA + H2O2 [RHEA:38959]
